Organism: Candidatus Parcubacteria bacterium, genome GCA_025999335.1 (Other_Bacteria); 1 of 12 orthologous groups of one pathway present.

- ArgE, Acetylornithine deacetylase (COG0624; EC 3.5.1.16): KatS3mg097_498 (BCX15606.1, 442 aa), KatS3mg097_551 (BCX15659.1, 444 aa)
  N(2)-acetyl-L-ornithine + H2O = L-ornithine + acetate
Not found in this genome: ArgA (COG1246), ArgJ (COG1364), ArgB (COG0548), ArgC (COG0002), ArgD (COG0160), ArgD (COG4992), CarA (COG0505), CarB (COG0458), ArgF (COG0078), ArgG (COG0137), ArgH (COG0165)

Pathway or system: Arginine biosynthesis.
